# Protein processing in endoplasmic reticulum - Simiduia agarivorans
KEGG pathway saga04141
Organism: Simiduia agarivorans (Prokaryotes > Bacteria > other Gammaproteobacteria > Simiduia)
Genes are placed on KEGG's reference pathway by orthology. The organism may not use every step.
Class: Genetic Information Processing > Folding, sorting and degradation

Genes:
* M5M_01620: heat shock protein 90 [K04079]
* M5M_16365: heat shock protein Hsp20 [K13993]
